EMBL GEMs Corynebacterium ulceribovis DSM 45146, a genome-scale metabolic model of Corynebacterium ulceribovis DSM 45146: subsystems with one or two reactions
The model file names no subsystems; reactions are grouped by the subsystem or pathway that their identifiers have in BiGG, VMH, KEGG or MetaCyc, so a group may be only a fragment of its pathway.

1. 4-Aminobutyraldehyde:NAD+ oxidoreductase, EC 1.2.1.3
   4-Aminobutanal + H2O + Nicotinamide adenine dinucleotide phosphate -> 4-Aminobutanoate + 2 H+ + Nicotinamide adenine dinucleotide phosphate - reduced  (cytosol)
   Genes: WP_018023406.1
Subsystem: Urea cycle and metabolism of amino groups

1. Phosphoacetylglucosamine mutase, EC 5.4.2.3
   N-Acetyl-D-glucosamine 6-phosphate <-> N-Acetyl-D-glucosamine 1-phosphate  (cytosol)
   Genes: WP_018023341.1
Subsystem: Aminosugars metabolism

1. Acetyl-CoA synthase (propionate), EC 6.2.1.17
   ATP + Coenzyme A + Propionate (n-C3:0) -> AMP + Propanoyl-CoA + Diphosphate  (cytosol)
   Genes: WP_018025098.1
Subsystem: Propanoate metabolism

1. Deoxycytidine kinase, EC 2.7.1.145, 2.7.1.213, 2.7.1.74
   ATP + Deoxycytidine -> ADP + DCMP + H+  (cytosol)
Subsystem: Nucleotides and nucleic acids

1. Adenylate kinase (Inorganic triphosphate), EC 2.7.4.3
   AMP + Inorganic triphosphate <-> ADP + Diphosphate  (cytosol)
   Genes: WP_018023318.1
2. 5-Methylcytosine aminohydrolase, EC 3.5.4.1
   H+ + H2O + 5-Methylcytosine <-> Ammonium + Thymine  (cytosol)
   Genes: WP_018025182.1
Subsystem: Nucleotide Metabolism

1. 4 amino 5 hydroxymethyl 2 methylpyrimidine synthetase
   5-amino-1-(5-phospho-D-ribosyl)imidazole + 2 H+ -> 4-Amino-5-hydroxymethyl-2-methylpyrimidine + Glycolaldehyde + Phosphate  (cytosol)
   Genes: WP_018023264.1
Subsystem: Thiamine metabolism

1. Phosphoribosylaminoimidazole carboxylase, EC 4.1.1.21
   5-amino-1-(5-phospho-D-ribosyl)imidazole + CO2 <-> 5-amino-1-(5-phospho-D-ribosyl)imidazole-4-carboxylate + H+  (cytosol)
   Genes: WP_018023433.1 or (WP_018023432.1 and WP_018023433.1) or (WP_018023432.1 and WP_018023451.1)
Subsystem: IMP Biosynthesis

1. D-alanine-D-alanine dipeptidase, EC 3.4.13.22
   D-Alanyl-D-alanine + H2O -> 2 D-Alanine  (cytosol)
   Genes: WP_083879918.1
Subsystem: Murein Recycling

1. S-adenosylmethione:2-demthylmenaquinone methyltransferase (menaquinone 8)
   2-Demethylmenaquinone 8 + S-Adenosyl-L-methionine + H+ -> S-Adenosyl-L-homocysteine + Menaquinol 8  (cytosol)
   Genes: WP_026162050.1
Subsystem: Ubiquinone Biosynthesis

1. Amylose hydrolysis by alpha-1,4-amylase
   199 H2O + Amylose (n=300 repeat units, alpha-1,4-glc) -> 100 D-Glucose + 100 Maltose  (extracellular space)
   Genes: WP_018023676.1
Subsystem: Starch metabolism

1. B alanine pyruvate aminotransferase, EC 2.6.1.18
   Beta-Alanine + Pyruvate <-> L-Alanine + Malonate semialdehyde  (cytosol)
Subsystem: beta-Alanine metabolism

1. Deoxyguanosine kinase, EC 2.7.1.113, 2.7.1.145, 2.7.1.74
   ATP + Deoxyguanosine -> ADP + DGMP + H+  (cytosol)
2. Nucleoside diphosphate kinase  ATPIDP, EC 2.7.4.6
   ATP + IDP -> ADP + ITP  (cytosol)
   Genes: WP_018024454.1
Subsystem: Purine metabolism

1. Dihydroneopterin aldolase
   Dihydroneopterin -> Glycolaldehyde + 2 Amino 4 hydroxy 6 hydroxymethyl 7 8 dihydropteridine  (cytosol)
2. PABB, EC 2.6.1.85
   Chorismate + Ammonium -> 4-amino-4-deoxychorismate + H2O  (cytosol)
   Genes: WP_018023532.1
Subsystem: Folate biosynthesis

1. DHORD3, EC 1.3.3.1
   (S)-Dihydroorotate + Menaquinone 6 <-> Orotate + Menaquinol 6  (cytosol)
   Genes: WP_018024030.1
Subsystem: UTP/CTP de novo Synthesis

1. GTP cyclohydrolase II
   GTP + 3 H2O -> Formate + 2 H+ + Diphosphate + 2 5 Diamino 6 hydroxy 4 5 phosphoribosylamino pyrimidine  (cytosol)
   Genes: WP_051061011.1
2. Diaminohydroxyphosphoribosylaminopyrimidine deaminase
   H+ + H2O + 2 5 Diamino 6 hydroxy 4 5 phosphoribosylamino pyrimidine -> 5-Amino-6-(5'-phosphoribosylamino)uracil + Ammonium  (cytosol)
   Genes: WP_083879970.1
Subsystem: Riboflavin metabolism

1. 3-oxoacid CoA-transferase (Succinyl-CoA: acetoacetate), EC 2.8.3.5
   Acetoacetate + Succinyl-CoA -> Acetoacetyl-CoA + Succinate  (cytosol)
   Genes: WP_018024474.1 or WP_018024475.1 or (WP_018024474.1 and WP_018024475.1)
2. Fumarate reductase / succinate dehydrogenase (irreversible) (periplasmic, membrane potential dissipating)
   Menaquinone 8 [cytosol] + Succinate [cytosol] + 2 H+ [periplasm] -> Fumarate [cytosol] + 2 H+ [cytosol] + Menaquinol 8 [cytosol]
   Genes: WP_018023181.1 and WP_018023182.1 and WP_018023183.1
Subsystem: Central Metabolism

1. Glycine-cleavage complex, EC 1.4.4.2
   Glycine + H+ + Lipoylprotein -> CO2 + S Aminomethyldihydrolipoylprotein  (cytosol)
   Genes: WP_018024213.1
Subsystem: Glycine, serine and threonine metabolism

1. Glycine cleavage complex, EC 2.1.2.10
   5,6,7,8-Tetrahydrofolate + S Aminomethyldihydrolipoylprotein -> 5,10-Methylenetetrahydrofolate + Ammonium + Dihydrolipolprotein  (cytosol)
   Genes: WP_018024214.1
Subsystem: One carbon pool by folate

1. D-glucarate transport via proton symport, reversible
   D-Glucarate [extracellular space] + H+ [extracellular space] <-> D-Glucarate [cytosol] + H+ [cytosol]
   Genes: WP_083879965.1
Subsystem: Putative Transporters

1. Glutaminase, EC 6.3.5.5
   L-Glutamine + H2O -> L-Glutamate + Ammonium  (cytosol)
   Genes: WP_018024511.1
2. Glutamate dehydrogenase (NADP), EC 1.4.1.4
   L-Glutamate + H2O + Nicotinamide adenine dinucleotide phosphate <-> 2-Oxoglutarate + H+ + Nicotinamide adenine dinucleotide phosphate - reduced + Ammonium  (cytosol)
   Genes: WP_018024718.1
Subsystem: Glutamate metabolism

1. Glyoxylate oxidase
   Glyoxylate + H2O + Nicotinamide adenine dinucleotide -> 2 H+ + Nicotinamide adenine dinucleotide - reduced + Oxalate  (cytosol)
   Genes: WP_018023406.1
Subsystem: Glyoxylate and dicarboxylate metabolism

1. GLYCL 2, EC 2.1.2.10
   CO2 + 5,10-Methylenetetrahydrofolate + Nicotinamide adenine dinucleotide - reduced + Ammonium -> Glycine + Nicotinamide adenine dinucleotide + 5,6,7,8-Tetrahydrofolate  (cytosol)
   Genes: WP_018024214.1
2. Carboxylic acid dissociation
   CO2 + H2O <-> Carbonic acid  (cytosol)
   Genes: WP_018024848.1
Subsystem: Nitrogen metabolism

1. Glycogen hydrolysis by samylases
   1124 H2O + Glycogen (n=1500 repeat units) (glc alpha 1,4/6 glc) -> 750 D-Glucose + 375 Maltose  (extracellular space)
   Genes: WP_018023676.1
Subsystem: Glycogen Metabolism

1. Glyoxalase I; Ni-dependent, EC 4.4.1.5
   (R)-S-Lactoylglutathione <-> Reduced glutathione + Methylglyoxal  (cytosol)
Subsystem: Calvin cycle/Pentose phosphate pathway

1. HCO3 equilibration reaction, EC 4.2.1.1
   CO2 + H2O <-> H+ + Bicarbonate  (cytosol)
   Genes: WP_018024848.1 (can also be spontaneous)
Subsystem: Butanoate metabolism

1. 2-hydroxyhepta-2,4-diene-1,7-dioate isomerase
   2-Hydroxyhepta-2-4-dienedioate <-> 2-Oxohept-3-ene-1,7-dioate  (cytosol)
   Genes: WP_018023716.1
Subsystem: Tyrosine metabolism

1. HSDx, EC 1.1.1.3
   L-Homoserine + Nicotinamide adenine dinucleotide <-> L-Aspartate 4-semialdehyde + H+ + Nicotinamide adenine dinucleotide - reduced  (cytosol)
   Genes: WP_018023654.1
Subsystem: Glycine, serine, alanine, and threonine metabolism

1. Isocitrate dehydrogenase (NAD), EC 1.1.1.41
   Isocitrate + Nicotinamide adenine dinucleotide <-> 2-Oxoglutarate + CO2 + Nicotinamide adenine dinucleotide - reduced  (cytosol)
   Genes: WP_018024552.1
Subsystem: Citrate cycle (TCA cycle)

1. Potassium transport out via proton antiport
   Potassium [cytosol] + H+ [extracellular space] -> H+ [cytosol] + Potassium [extracellular space]
   Genes: WP_018024883.1 or WP_018024884.1 or WP_018024885.1
Subsystem: Channel-type facilitator

1. Mannose 1 phosphate guanylyltransferase, EC 2.7.7.13
   GTP + H+ + D-Mannose 1-phosphate -> GDP-D-mannose + Diphosphate  (cytosol)
   Genes: WP_018023447.1
Subsystem: Fructose and mannose metabolism

1. Myo Inositol 1 phosphate synthase, EC 5.5.1.4
   D-Glucose 6-phosphate -> 1D-myo-Inositol 1-phosphate  (cytosol)
   Genes: WP_018025040.1
Subsystem: Inositol phosphate metabolism

1. Methylmalonate-semialdehyde dehydrogenase (propanol), EC 1.2.1.87
   Coenzyme A + Nicotinamide adenine dinucleotide + Propanal <-> H+ + Nicotinamide adenine dinucleotide - reduced + Propanoyl-CoA  (cytosol)
   Genes: WP_018025094.1
Subsystem: 1 2 Propanediol Catabolism

1. Methylmalonate-semialdehyde dehydrogenase (malonic semialdehyde), EC 1.2.1.27
   Coenzyme A + Malonate semialdehyde + Nicotinamide adenine dinucleotide -> Acetyl-CoA + CO2 + Nicotinamide adenine dinucleotide - reduced  (cytosol)
   Genes: WP_018025094.1
Subsystem: Inositol Metabolism

1. MOTS
   Maltoheptaose -> Maltooligosyltrehalose  (cytosol)
   Genes: WP_018024676.1
2. MOTH
   H2O + Maltooligosyltrehalose -> Maltopentaose + Trehalose  (cytosol)
   Genes: WP_018024666.1
Subsystem: Sugar Metabolism

1. Maltose phosphorylase, EC 2.4.1.8
   Maltose + Phosphate -> D-Glucose + Beta D Glucose 1 phosphate  (cytosol)
   Genes: WP_018023180.1
Subsystem: Starch and sucrose metabolism

1. NAD:FAD oxidoreductase
   Flavin adenine dinucleotide reduced + 2 Nicotinamide adenine dinucleotide + Ferredoxin (reduced form 4:2) <-> Flavin adenine dinucleotide oxidized + 2 Nicotinamide adenine dinucleotide - reduced + Ferredoxin (oxidized form 4:2)  (cytosol)
Subsystem: Energy Metabolism

1. NAPRTase, EC 2.4.2.11
   H+ + Nicotinate + 5-Phospho-alpha-D-ribose 1-diphosphate -> Nicotinate D-ribonucleotide + Diphosphate  (cytosol)
   Genes: WP_018024393.1
Subsystem: Nicotinate and nicotinamide metabolism

1. Nicotinamide ribonucleotide phosphohydrolase, EC 3.1.3.5
   H2O + NMN -> Phosphate + N Ribosylnicotinamide C11H15N2O5  (cytosol)
Subsystem: NAD Metabolism

1. Nucleoside-triphosphatase (ATP), EC 3.6.4.9
   ATP + H2O -> ADP + H+ + Phosphate  (cytosol)
   Genes: WP_018024045.1 or WP_018024932.1 or WP_026162090.1
2. ATP maintenance requirement, EC 3.6.1.15, 3.6.1.3, 3.6.1.5
   ATP + H2O -> ADP + H+ + Phosphate  (cytosol)
   Genes: none (spontaneous)
Subsystem: Biomass and maintenance functions

1. NTRARz
   Nitrate + Reduced thioredoxin -> H2O + Nitrite + Oxidized thioredoxin  (cytosol)
   Genes: WP_018023936.1
Subsystem: Nitrite metabolism

1. OXACOAL, EC 6.2.1.8
   ATP + Coenzyme A + Oxalate -> AMP + Oxalyl-CoA + Diphosphate  (cytosol)
Subsystem: Glyoxylate Metabolism

1. Oxalate decarboxylase, EC 4.1.1.2
   H+ + Oxalate -> CO2 + Formate  (cytosol)
Subsystem: Photorespiration/Glyoxylate Degredation

1. Pyruvate dehydrogenase (lipoamide), EC 1.2.4.1
   H+ + Pyruvate + Lipoamide -> CO2 + S-Acetyldihydrolipoamide  (cytosol)
   Genes: WP_018023175.1
2. Pyruvate dehydrogenase (dihydrolipoamide) reversible, EC 2.3.1.12
   Coenzyme A + S-Acetyldihydrolipoamide <-> Acetyl-CoA + Dihydrolipoamide  (cytosol)
Subsystem: Gluconeogenesis

1. B phosphoglucomutase, EC 5.4.2.6
   Beta D glucose 6 phosphate <-> Beta D Glucose 1 phosphate  (cytosol)
Subsystem: Carbohydrates and related molecules

1. Polyphosphate kinase
   ATP + Diphosphate -> ADP + Inorganic triphosphate  (cytosol)
   Genes: WP_018023955.1
2. Polyphosphate kinase
   ATP + Phosphate -> ADP + Diphosphate  (cytosol)
   Genes: WP_018023955.1
Subsystem: Respiration

1. 4'-Phosphopantothenate:L-cysteine ligase, EC 6.3.2.5
   D-4'-Phosphopantothenate + ATP + L-Cysteine -> N-((R)-4-Phosphopantothenoyl)-L-cysteine + AMP + H+ + Diphosphate  (cytosol)
   Genes: WP_018023965.1
Subsystem: CoA Biosynthesis

1. SHCHCS
   Isochorismate + Succinic semialdehyde -> 2-Succinyl-6-hydroxy-2,4-cyclohexadiene-1-carboxylate + Pyruvate  (cytosol)
   Genes: WP_018023241.1
Subsystem: Cofactor Metabolism

1. Succinyl-coA reductase (NADPH), EC 1.2.1.76
   H+ + Nicotinamide adenine dinucleotide phosphate - reduced + Succinyl-CoA <-> Coenzyme A + Nicotinamide adenine dinucleotide phosphate + Succinic semialdehyde  (cytosol)
   Genes: WP_018024236.1
Subsystem: Oxidoreduction of electron transfer metabolites

1. Hydrogen peroxide reductase (thioredoxin), EC 1.11.1.16
   Hydrogen peroxide + Reduced thioredoxin -> 2 H2O + Oxidized thioredoxin  (cytosol)
   Genes: (WP_018023936.1 and WP_018025026.1) or (WP_018024404.1 and WP_018025026.1)
Subsystem: Cofactor and Prosthetic Group Metabolism

1. Tryptophan transaminase, EC 2.6.1.27
   2-Oxoglutarate + L-Tryptophan <-> L-Glutamate + Indolepyruvate  (cytosol)
   Genes: WP_018024435.1
Subsystem: Tryptophan metabolism